Nicotinate and nicotinamide metabolism in Lelliottia amnigena
Subsystem of Lelliottia_amnigena_S34_bc34__testmultiplegenomes_RAST_fbamodel_SEED_model (TheMEMOLab/SalmonMicrobialGenomeAtlas_SMGA), a genome-scale metabolic model of Lelliottia amnigena. It holds 18 reactions and 35 genes.
The model file names no subsystems; reactions are grouped by the subsystem or pathway that their identifiers have in BiGG, VMH, KEGG or MetaCyc, so a group may be only a fragment of its pathway.

1. NADPH:NAD+ oxidoreductase (B-specific) (rxn00083_c0), EC 1.6.1.1, 1.6.1.2, 1.6.1.3
   NAD + NADPH -> NADH + NADP  (cytosol_0)
   Genes: Lelliottia_amnigena_S34_bc34__testmultiplegenomes.RAST.CDS.1232 or Lelliottia_amnigena_S34_bc34__testmultiplegenomes.RAST.CDS.4656 or Lelliottia_amnigena_S34_bc34__testmultiplegenomes.RAST.CDS.1232 or Lelliottia_amnigena_S34_bc34__testmultiplegenomes.RAST.CDS.1233

2. ATP:NAD+ 2'-phosphotransferase (rxn00077_c0), EC 2.7.1.23
   ATP + NAD <-> NADP + ADP + H+  (cytosol_0)
   Genes: Lelliottia_amnigena_S34_bc34__testmultiplegenomes.RAST.CDS.3318

3. NAD+ phosphohydrolase (rxn00076_c0), EC 3.6.1.22, 3.6.1.9
   H2O + NAD -> AMP + 2 H+ + Nicotinamide ribonucleotide  (cytosol_0)
   Genes: Lelliottia_amnigena_S34_bc34__testmultiplegenomes.RAST.CDS.5089

4. Nicotinamide ribonucleotide phosphohydrolase (rxn01670_c0), EC 3.1.3.5
   H2O + Nicotinamide ribonucleotide -> Phosphate + N-Ribosylnicotinamide  (cytosol_0)
   Genes: (Lelliottia_amnigena_S34_bc34__testmultiplegenomes.RAST.CDS.5166 or Lelliottia_amnigena_S34_bc34__testmultiplegenomes.RAST.CDS.5165) or (Lelliottia_amnigena_S34_bc34__testmultiplegenomes.RAST.CDS.6024 or Lelliottia_amnigena_S34_bc34__testmultiplegenomes.RAST.CDS.525 or Lelliottia_amnigena_S34_bc34__testmultiplegenomes.RAST.CDS.524 or Lelliottia_amnigena_S34_bc34__testmultiplegenomes.RAST.CDS.6023 or Lelliottia_amnigena_S34_bc34__testmultiplegenomes.RAST.CDS.6022) or (Lelliottia_amnigena_S34_bc34__testmultiplegenomes.RAST.CDS.3548 or Lelliottia_amnigena_S34_bc34__testmultiplegenomes.RAST.CDS.3547)

5. N-Ribosylnicotinamide:orthophosphate ribosyltransferase (rxn01646_c0), EC 2.4.2.1
   Phosphate + N-Ribosylnicotinamide <-> H+ + Nicotinamide + Ribose 1-phosphate  (cytosol_0)
   Genes: Lelliottia_amnigena_S34_bc34__testmultiplegenomes.RAST.CDS.5545

6. Nicotinamide amidohydrolase (rxn00938_c0), EC 3.5.1.19, 3.5.1.4
   H2O + Nicotinamide -> NH3 + Niacin  (cytosol_0)
   Genes: Lelliottia_amnigena_S34_bc34__testmultiplegenomes.RAST.CDS.931 or Lelliottia_amnigena_S34_bc34__testmultiplegenomes.RAST.CDS.932

7. nicotinic acid mononucleotide pyrophosphorylase (rxn08981_c0), EC 2.4.2.11, 6.3.4.21
   H2O + ATP + PRPP + Niacin -> ADP + Phosphate + PPi + H+ + Nicotinate ribonucleotide  (cytosol_0)
   Genes: Lelliottia_amnigena_S34_bc34__testmultiplegenomes.RAST.CDS.586 or Lelliottia_amnigena_S34_bc34__testmultiplegenomes.RAST.CDS.585

8. Nicotinate D-ribonucleotide phosphohydrolase (rxn02400_c0), EC 3.1.3.5
   H2O + Nicotinate ribonucleotide -> Phosphate + Nicotinate D-ribonucleoside  (cytosol_0)
   Genes: (Lelliottia_amnigena_S34_bc34__testmultiplegenomes.RAST.CDS.3548 or Lelliottia_amnigena_S34_bc34__testmultiplegenomes.RAST.CDS.3547) or (Lelliottia_amnigena_S34_bc34__testmultiplegenomes.RAST.CDS.6022 or Lelliottia_amnigena_S34_bc34__testmultiplegenomes.RAST.CDS.525 or Lelliottia_amnigena_S34_bc34__testmultiplegenomes.RAST.CDS.524 or Lelliottia_amnigena_S34_bc34__testmultiplegenomes.RAST.CDS.6024 or Lelliottia_amnigena_S34_bc34__testmultiplegenomes.RAST.CDS.6023) or (Lelliottia_amnigena_S34_bc34__testmultiplegenomes.RAST.CDS.3548 or Lelliottia_amnigena_S34_bc34__testmultiplegenomes.RAST.CDS.4635 or Lelliottia_amnigena_S34_bc34__testmultiplegenomes.RAST.CDS.3157 or Lelliottia_amnigena_S34_bc34__testmultiplegenomes.RAST.CDS.3156 or Lelliottia_amnigena_S34_bc34__testmultiplegenomes.RAST.CDS.3158 or Lelliottia_amnigena_S34_bc34__testmultiplegenomes.RAST.CDS.3547)

9. Nicotinate D-ribonucleoside:orthophosphate ribosyltransferase (rxn01647_c0), EC 2.4.2.1
   Phosphate + Nicotinate D-ribonucleoside <-> H+ + Niacin + Ribose 1-phosphate  (cytosol_0)
   Genes: Lelliottia_amnigena_S34_bc34__testmultiplegenomes.RAST.CDS.5545

10. Nicotinate D ribonucleotide diphosphate phosphoribosyltransferase (rxn01265_c0), EC 2.4.2.11
   PPi + Nicotinate ribonucleotide <-> PRPP + Niacin  (cytosol_0)
   Genes: Lelliottia_amnigena_S34_bc34__testmultiplegenomes.RAST.CDS.585 or Lelliottia_amnigena_S34_bc34__testmultiplegenomes.RAST.CDS.586

11. Nicotinate nucleotide pyrophosphate phosphoribosyltransferase carboxylating (rxn02402_c0), EC 2.4.2.19
   H+ + PRPP + Quinolinate -> CO2 + PPi + Nicotinate ribonucleotide  (cytosol_0)
   Genes: Lelliottia_amnigena_S34_bc34__testmultiplegenomes.RAST.CDS.5689

12. Nicotinamide-D-ribonucleotide amidohydrolase (rxn01669_c0), EC 3.5.1.42
   H2O + Nicotinamide ribonucleotide <-> NH3 + Nicotinate ribonucleotide  (cytosol_0)
   Genes: Lelliottia_amnigena_S34_bc34__testmultiplegenomes.RAST.CDS.3487 or Lelliottia_amnigena_S34_bc34__testmultiplegenomes.RAST.CDS.3425

13. ATP:nicotinamide-nucleotide adenylyltransferase (rxn02155_c0), EC 2.7.7.1, 2.7.7.18
   ATP + Nicotinate ribonucleotide <-> PPi + Deamido-NAD  (cytosol_0)
   Genes: Lelliottia_amnigena_S34_bc34__testmultiplegenomes.RAST.CDS.228 or Lelliottia_amnigena_S34_bc34__testmultiplegenomes.RAST.CDS.229

14. deamido NAD plus ammonia ligase AMP forming (rxn00138_c0), EC 6.3.1.5, 6.3.5.1
   ATP + NH3 + Deamido-NAD -> NAD + PPi + AMP + 2 H+  (cytosol_0)
   Genes: Lelliottia_amnigena_S34_bc34__testmultiplegenomes.RAST.CDS.980

15. ATP:N-ribosylnicotinamide 5'-phosphotransferase (rxn01671_c0), EC 2.7.1.22
   ATP + N-Ribosylnicotinamide -> ADP + H+ + Nicotinamide ribonucleotide  (cytosol_0)
   Genes: Lelliottia_amnigena_S34_bc34__testmultiplegenomes.RAST.CDS.5552 or Lelliottia_amnigena_S34_bc34__testmultiplegenomes.RAST.CDS.5553

16. ATP:nicotinamide-nucleotide adenylyltransferase (rxn00105_c0), EC 2.7.7.1, 2.7.7.18
   ATP + Nicotinamide ribonucleotide -> NAD + PPi  (cytosol_0)
   Genes: (Lelliottia_amnigena_S34_bc34__testmultiplegenomes.RAST.CDS.5552 or Lelliottia_amnigena_S34_bc34__testmultiplegenomes.RAST.CDS.5553) or (Lelliottia_amnigena_S34_bc34__testmultiplegenomes.RAST.CDS.228 or Lelliottia_amnigena_S34_bc34__testmultiplegenomes.RAST.CDS.229)

17. L aspartate oxygen oxidoreductase (rxn00338_c0), EC 1.4.3.16
   O2 + L-Aspartate -> H2O2 + H+ + Iminoaspartate  (cytosol_0)
   Genes: Lelliottia_amnigena_S34_bc34__testmultiplegenomes.RAST.CDS.3275 or Lelliottia_amnigena_S34_bc34__testmultiplegenomes.RAST.CDS.3276

18. glycerone phosphate iminosuccinate alkyltransferase cyclizing (rxn02988_c0), EC 2.5.1.72
   Glycerone-phosphate + Iminoaspartate -> 2 H2O + Phosphate + Quinolinate  (cytosol_0)
   Genes: Lelliottia_amnigena_S34_bc34__testmultiplegenomes.RAST.CDS.327 or Lelliottia_amnigena_S34_bc34__testmultiplegenomes.RAST.CDS.326